# Amino acid metabolism > biosynthesis > glutamate family > arginine and ornithine transporter

Organism: Eucalyptus grandis
Source: MapMan bin assignment (PLAZA 5.0)

Genes assigned to this bin (1):
- LOC104445257 (mitochondrial arginine transporter BAC1)

Identifier: 4.1.1.3
Parent bin: Amino acid metabolism > biosynthesis > glutamate family
